Protein lipoylation via endogenous pathway in Clavibacter zhangzhiyongii

Class: Protein modification. Proteins placed by automatic annotation (unreviewed entries).

Sub-pathway: protein N(6)-(lipoyl)lysine from octanoyl-[acyl-carrier-protein]
Step 1 of 2: lipoyl(octanoyl) transferase (EC 2.3.1.181). Genes: lipB (H9X71_05680, A0A7L7Z4V4)
  octanoyl-[ACP] + L-lysyl-[protein] = N(6)-octanoyl-L-lysyl-[protein] + holo-[ACP] + H(+) [RHEA:17665]
Step 2 of 2: lipoyl synthase (EC 2.8.1.8). Genes: lipA (H9X71_05675, A0A7L7Z540)
  [[Fe-S] cluster scaffold protein carrying a second [4Fe-4S](2+) cluster] + N(6)-octanoyl-L-lysyl-[protein] + 2 oxidized [2Fe-2S]-[ferredoxin] + 2 S-adenosyl-L-methionine + 4 H(+) = [[Fe-S] cluster scaffold protein] + N(6)-[(R)-dihydrolipoyl]-L-lysyl-[protein] + 4 Fe(3+) + 2 hydrogen sulfide + 2 5'-deoxyadenosine + 2 L-methionine + 2 reduced [2Fe-2S]-[ferredoxin] [RHEA:16585]
